# Carbohydrate metabolism > fermentation > acetic acid biosynthesis > pyruvate decarboxylase (PDC)

Organism: Sequoiadendron giganteum
Source: MapMan bin assignment (PLAZA 5.0)

Genes assigned to this bin (2):
- SEGI_22273
- SEGI_32038

Identifier: 3.11.1.1
Parent bin: Carbohydrate metabolism > fermentation > acetic acid biosynthesis
